Carbohydrate-active enzymes of one genome, by CAZy family (locus or protein name [GenBank protein]).
Glycoside Hydrolases (GH) in 20 proteins; GlycosylTransferases (GT) in 24 proteins; Carbohydrate Esterases (CE) in 2 proteins; Auxiliary Activitys (AA) in 1 proteins; Carbohydrate-Binding Modules (CBM) in 6 proteins

GH3 (2): lpp1193 [CAH12344.1]; lpp0946 [CAH12097.1]
GH5 (1): lpp1893 (CelA) [CAH13045.1]
GH13 (3): lpp2593 [CAH13746.1]; lpp1643 [CAH12795.1]; lpp1641 [CAH12793.1]
GH15 (1): glucoamylase (GamA; LegY; lpp0489) [CAH11637.1]
GH18 (2): lpp2169 [CAH13321.1]; endochitinase (ChiA;lpp1117) [CAH12268.1]
GH23 (1): lpp0720 [CAH11868.1]
GH23+CBM50+CBM50 (1): lpp1123 [CAH12274.1]
GH23+CBM50+CBM50+CBM50 (1): lpp1257 [CAH12408.1]
GH37 (1): lpp1844 [CAH12996.1]
GH73 (1): lpp1232 (FlgJ) [CAH12383.1]
GH102 (2): lpp1975 (MltA) [CAH13127.1]; lpp2611 [CAH13764.1]
GH103 (2): lpp2988 [CAH14141.1]; lpp1838 [CAH12990.1]
GHnc (2): lpp1365 [CAH12516.1]; lpp1465 [CAH12616.1]
GT2 (6): lpp0840 (probable fragment) [CAH11990.1]; lpp0842 [CAH11992.1]; lpp2543 [CAH13696.1]; lpp0883 [CAH12034.1]; lpp1361 [CAH12512.1]; lpp0843 [CAH11993.1]
GT4 (4): lpp1602 [CAH12753.1]; lpp3020 [CAH14173.1]; lpp2965 [CAH14118.1]; lpp3018 [CAH14171.1]
GT9 (1): lpp2749 [CAH13902.1]
GT19 (2): lpp1325 (LpxB) [CAH12476.1]; lpp3014 (LpxB) [CAH14167.1]
GT28 (1): lpp0870 (MurG) [CAH12021.1]
GT30 (1): lpp2288 (KdtA) [CAH13441.1]
GT32 (1): lpp1961 [CAH13113.1]
GT51 (2): lpp1635 [CAH12787.1]; lpp0987 (MrcA) [CAH12138.1]
GT83 (1): lpp0689 [CAH11837.1]
GT88 (2): lpp1322 [CAH12473.1]; lpp1444 [CAH12595.1]
GT119 (2): lpp2668 (FtsW) [CAH13821.1]; lpp1328 (RodA) [CAH12479.1]
GT121 (1): lpp0884 [CAH12035.1]
CE4 (1): lpp1607 [CAH12758.1]
CE11 (1): lpp2661 (LpxC) [CAH13814.1]
AA10+CBM73 (1): lpp0257 [CAH11404.1]
CBM50 (3): lpp2753 [CAH13906.1]; lpp1246 (NlpD) [CAH12397.1]; lpp2649 [CAH13802.1]

This is Legionella pneumophila str. Paris.